L-serine biosynthesis in Litoreibacter ponti

Class: Amino-acid biosynthesis. Proteins placed by automatic annotation (unreviewed entries).

Sub-pathway: L-serine from 3-phospho-D-glycerate
Step 1 of 3: phosphoglycerate dehydrogenase (EC 1.1.1.95); 2-oxoglutarate reductase (EC 1.1.1.399). Genes: C8N43_2512 (A0A2T6BP36)
  (2R)-3-phosphoglycerate + NAD(+) = 3-phosphooxypyruvate + NADH + H(+) [RHEA:12641]
  (R)-2-hydroxyglutarate + NAD(+) = 2-oxoglutarate + NADH + H(+) [RHEA:49612]
Step 2 of 3: phosphoserine transaminase (EC 2.6.1.52). Genes: C8N43_2513 (A0A2T6BP45)
  O-phospho-L-serine + 2-oxoglutarate = 3-phosphooxypyruvate + L-glutamate [RHEA:14329]
Step 3 of 3: phosphoserine phosphatase (EC 3.1.3.3). Genes: C8N43_2515 (A0A2T6BP70)
  O-phospho-L-serine + H2O = L-serine + phosphate [RHEA:21208]
  O-phospho-D-serine + H2O = D-serine + phosphate [RHEA:24873]
